Pentose and glucuronate interconversions in unclassified Ruminococcaceae (metagenomic species pangenome msp_1386)
Subsystem of Gut microbiome atlas model msp_1386, a genome-scale metabolic model of unclassified Ruminococcaceae (metagenomic species pangenome msp_1386). It holds 11 reactions.
The model file names no subsystems; reactions are grouped by the subsystem or pathway that their identifiers have in BiGG, VMH, KEGG or MetaCyc, so a group may be only a fragment of its pathway.

reaction | equation | compartment | EC | gene rule | PMID
rxn00213: UTP:alpha-D-glucose-1-phosphate uridylyltransferase | UTP + Glucose-1-phosphate <-> PPi + UDP-glucose | cytosol | 2.7.7.9 | - | -
rxn00211: UDPglucose:NAD+ oxidoreductase | H2O + 2 NAD + UDP-glucose -> 2 NADH + 3 H+ + UDPglucuronate | cytosol | 1.1.1.22 | - | -
rxn01042: D-xylose:NADP+ 1-oxidoreductase | NADP + Xylose <-> NADPH + H+ + D-Xylonolactone | cytosol | 1.1.1.179 | - | -
rxn01113: D-Ribitol-5-phosphate:NADP+ 2-oxidoreductase | NADP + Ribitol 5-phosphate <-> NADPH + H+ + D-Ribulose5-phosphate | cytosol | 1.1.1.137 | - | -
rxn01114: ATP:D-ribulose 5-phosphotransferase | ATP + D-Ribulose -> ADP + D-Ribulose5-phosphate | cytosol | 2.7.1.16, 2.7.1.47 | - | -
rxn01199: ATP:D-xylulose 5-phosphotransferase | ATP + D-Lyxulose -> ADP + D-Xylulose5-phosphate | cytosol | 2.7.1.17 | - | -
rxn04082: L-ribulose-5-phosphate 4-epimerase | L-ribulose-5-phosphate <-> D-Xylulose5-phosphate | cytosol | 5.1.3.4 | - | -
rxn01390: ATP:L-rhamnulose 1-phosphotransferase | ATP + L-Lyxulose <-> ADP + L-Xylulose 1-phosphate | cytosol | 2.7.1.5 | - | -
rxn01763: ATP:L-ribulose 5-phosphotransferase | ATP + L-Ribulose -> ADP + L-ribulose-5-phosphate | cytosol | 2.7.1.16 | - | -
rxn02089: CTP:D-ribitol-5-phosphate cytidylyltransferase | CTP + Ribitol 5-phosphate <-> PPi + CDP-ribitol | cytosol | 2.7.7.40 | - | -
rxn03885: D-mannonate hydro-lyase | D-Mannonate -> H2O + 2-keto-3-deoxygluconate | cytosol | 4.2.1.8 | - | -